Pathway: Ribosome - Streptomyces solicathayae
KEGG pathway ssli03010
Organism: Streptomyces solicathayae (Prokaryotes > Bacteria > Actinomycetota > Streptomyces)
Genes are placed on KEGG's reference pathway by orthology. The organism may not use every step.
Only part of this genome's gene assignments is listed here.
Class: Genetic Information Processing > Translation

## Genes
* rplA (R2D22_15325): large subunit ribosomal protein L1 [K02863]
* rplJ (R2D22_15320): large subunit ribosomal protein L10 [K02864]
* rplK (R2D22_15330): large subunit ribosomal protein L11 [K02867]
* rplM (R2D22_15105): 50S ribosomal protein L13 [K02871]
* rplN (R2D22_15215): large subunit ribosomal protein L14 [K02874]
* rplO (R2D22_15170): large subunit ribosomal protein L15 [K02876]
* rplP (R2D22_15230): large subunit ribosomal protein L16 [K02878]
* rplQ (R2D22_15125): large subunit ribosomal protein L17 [K02879]
* rplR (R2D22_15185): large subunit ribosomal protein L18 [K02881]
* rplT (R2D22_30095): large subunit ribosomal protein L20 [K02887]
* rplU (R2D22_24680): large subunit ribosomal protein L21 [K02888]
* rplV (R2D22_15240): large subunit ribosomal protein L22 [K02890]
* rplW (R2D22_15255): large subunit ribosomal protein L23 [K02892]
* rplX (R2D22_15210): large subunit ribosomal protein L24 [K02895]
* rpmA (R2D22_24685): large subunit ribosomal protein L27 [K02899]
* rpmB (R2D22_03390): large subunit ribosomal protein L28 [K02902]
* rpmB (R2D22_10810): large subunit ribosomal protein L28 [K02902]
* rpmC (R2D22_15225): large subunit ribosomal protein L29 [K02904]
* rplC (R2D22_15265): large subunit ribosomal protein L3 [K02906]
* rpmD (R2D22_15175): large subunit ribosomal protein L30 [K02907]
* rpmE (R2D22_11905): large subunit ribosomal protein L31 [K02909]
* rpmF (R2D22_10775): large subunit ribosomal protein L32 [K02911]
* rpmG (R2D22_03395): large subunit ribosomal protein L33 [K02913]
* rpmG (R2D22_15390): large subunit ribosomal protein L33 [K02913]
* rpmH (R2D22_18375): large subunit ribosomal protein L34 [K02914]
* rpmI (R2D22_30090): large subunit ribosomal protein L35 [K02916]
* rpmJ (R2D22_15145): large subunit ribosomal protein L36 [K02919]
* rplE (R2D22_15205): large subunit ribosomal protein L5 [K02931]
* rplL (R2D22_15315): 50S ribosomal protein L7/L12 [K02935]
* rplI (R2D22_18520): large subunit ribosomal protein L9 [K02939]
* rpsA (R2D22_28000): small subunit ribosomal protein S1 [K02945]
* rpsK (R2D22_15135): small subunit ribosomal protein S11 [K02948]
* rpsL (R2D22_15300): small subunit ribosomal protein S12 [K02950]
* rpsM (R2D22_15140): small subunit ribosomal protein S13 [K02952]
* rpsO (R2D22_10175): small subunit ribosomal protein S15 [K02956]
* rpsP (R2D22_10675): small subunit ribosomal protein S16 [K02959]
* rpsQ (R2D22_15220): small subunit ribosomal protein S17 [K02961]
* rpsR (R2D22_03405): small subunit ribosomal protein S18 [K02963]
* rpsR (R2D22_18515): small subunit ribosomal protein S18 [K02963]
* rpsS (R2D22_15245): small subunit ribosomal protein S19 [K02965]
* rpsB (R2D22_10590): small subunit ribosomal protein S2 [K02967]
* rpsC (R2D22_15235): small subunit ribosomal protein S3 [K02982]
* rpsD (R2D22_30620): small subunit ribosomal protein S4 [K02986]
* rpsE (R2D22_15180): small subunit ribosomal protein S5 [K02988]
* rpsF (R2D22_18505): small subunit ribosomal protein S6 [K02990]
* rpsG (R2D22_15295): small subunit ribosomal protein S7 [K02992]
* rpsH (R2D22_15195): small subunit ribosomal protein S8 [K02994]
* rpsI (R2D22_15100): small subunit ribosomal protein S9 [K02996]
